Histidine metabolism in Photobacterium phosphoreum
Subsystem of Photobacterium_phosphoreum_A38_bc82__testmultiplegenomes.RAST.fbamodel (TheMEMOLab/SalmonMicrobialGenomeAtlas_SMGA), a genome-scale metabolic model of Photobacterium phosphoreum. It holds 12 reactions and 11 genes.
The model file names no subsystems; reactions are grouped by the subsystem or pathway that their identifiers have in BiGG, VMH, KEGG or MetaCyc, so a group may be only a fragment of its pathway.

1. 5-Amino-2-oxopentanoate:2-oxoglutarate aminotransferase (rxn02320_c0), EC 2.6.1.9
   2-Oxoglutarate + L-histidinol-phosphate <=> L-Glutamate + imidazole acetol-phosphate  (cytosol_0)
   Genes: Photobacterium_phosphoreum_A38_bc82__testmultiplegenomes.RAST.CDS.1336 or Photobacterium_phosphoreum_A38_bc82__testmultiplegenomes.RAST.CDS.1337

2. N-Formimino-L-glutamate formiminohydrolase (rxn01639_c0), EC 3.5.3.8
   L-Glutamate + Formamide => H2O + N-Formimino-L-glutamate  (cytosol_0)
   Genes: Photobacterium_phosphoreum_A38_bc82__testmultiplegenomes.RAST.CDS.3583

3. 1 5 phospho D ribosyl ATP diphosphate phospho alpha D ribosyl transferase (rxn00789_c0), EC 2.4.2.17
   ATP + PRPP => PPi + H+ + Phosphoribosyl-ATP  (cytosol_0)
   Genes: Photobacterium_phosphoreum_A38_bc82__testmultiplegenomes.RAST.CDS.1334

4. Phosphoribosyl-ATP pyrophosphohydrolase (rxn02834_c0), EC 3.6.1.31
   H2O + Phosphoribosyl-ATP => PPi + 2 H+ + Phosphoribosyl-AMP  (cytosol_0)
   Genes: Photobacterium_phosphoreum_A38_bc82__testmultiplegenomes.RAST.CDS.1342

5. 1-(5-phospho-D-ribosyl)-AMP 1,6-hydrolase (rxn02835_c0), EC 3.5.4.19
   H2O + Phosphoribosyl-AMP <=> phosphoribosylformiminoaicar-phosphate  (cytosol_0)
   Genes: Photobacterium_phosphoreum_A38_bc82__testmultiplegenomes.RAST.CDS.1342

6. N 5 Phospho D ribosylformimino 5 amino 1 5 phospho D ribosyl 4 imidazolecarboxamide ketol isomerase (rxn03175_c0), EC 5.3.1.16
   H+ + phosphoribosylformiminoaicar-phosphate <=> phosphoribulosylformimino-AICAR-phosphate  (cytosol_0)
   Genes: Photobacterium_phosphoreum_A38_bc82__testmultiplegenomes.RAST.CDS.1340

7. Imidazole-glycerol-3-phosphate synthase (rxn03135_c0), EC 2.4.2.-, 4.1.3.-, 4.3.2.10
   L-Glutamine + phosphoribulosylformimino-AICAR-phosphate => L-Glutamate + 2 H+ + D-erythro-imidazol-glycerol-phosphate + AICAR  (cytosol_0)
   Genes: Photobacterium_phosphoreum_A38_bc82__testmultiplegenomes.RAST.CDS.1339 or Photobacterium_phosphoreum_A38_bc82__testmultiplegenomes.RAST.CDS.1341

8. D-erythro-1-(Imidazol-4-yl)glycerol 3-phosphate hydro-lyase (rxn02473_c0), EC 4.2.1.19
   D-erythro-imidazol-glycerol-phosphate => H2O + imidazole acetol-phosphate  (cytosol_0)
   Genes: Photobacterium_phosphoreum_A38_bc82__testmultiplegenomes.RAST.CDS.1338

9. L-Histidinol-phosphate phosphohydrolase (rxn02160_c0), EC 3.1.3.15
   H2O + L-histidinol-phosphate => Phosphate + L-Histidinol  (cytosol_0)
   Genes: Photobacterium_phosphoreum_A38_bc82__testmultiplegenomes.RAST.CDS.1338

10. L-Histidinol:NAD+ oxidoreductase (rxn02159_c0), EC 1.1.1.23
   NAD + L-Histidinol <=> NADH + H+ + L-Histidinal  (cytosol_0)
   Genes: Photobacterium_phosphoreum_A38_bc82__testmultiplegenomes.RAST.CDS.1335

11. L-Histidinal:NAD+ oxidoreductase (rxn00863_c0), EC 1.1.1.23
   H2O + NAD + L-Histidinal => NADH + 2 H+ + L-Histidine  (cytosol_0)
   Genes: Photobacterium_phosphoreum_A38_bc82__testmultiplegenomes.RAST.CDS.1335

12. Imidazole acetaldehyde:NAD+ oxidoreductase (rxn02853_c0), EC 1.2.1.3
   H2O + NAD + Imidazole acetaldehyde => NADH + 2 H+ + 4-Imidazoleacetate  (cytosol_0)
   Genes: Photobacterium_phosphoreum_A38_bc82__testmultiplegenomes.RAST.CDS.4118